One subsystem of EMBL GEMs Roseospirillum parvum 930I, a genome-scale metabolic model of Roseospirillum parvum 930I: 71 reactions and 71 genes.
The model file names no subsystems; reactions are grouped by the subsystem or pathway that their identifiers have in BiGG, VMH, KEGG or MetaCyc, so a group may be only a fragment of its pathway.

- D-Ribulose 5-phosphate <-> D-Arabinose 5-phosphate in the cytosol. Arabinose-5-phosphate isomerase (EC 5.3.1.13), encoded by WP_092614510.1 or WP_092619059.1.
- N-acetylmuramate 6-phosphate + H2O -> N-Acetyl-D-glucosamine 6-phosphate + D-Lactate in the cytosol. N-acetylmuramate 6-phosphate hydrolase (EC 4.2.1.126), no gene assigned.
- N-Acetyl-D-mannosamine 6-phosphate <-> N-Acetyl-D-glucosamine 6-phosphate in the cytosol. N-acetylmannosamine 6-phosphate epimerase (EC 5.1.3.9), no gene assigned.
- N-Acetylneuraminate -> N-Acetyl-D-mannosamine + Pyruvate in the cytosol. N-Acetylneuraminate lyase (EC 4.1.3.3), no gene assigned.
- N-Acetyl-D-mannosamine + ATP -> N-Acetyl-D-mannosamine 6-phosphate + ADP + H+ in the cytosol. N-acetyl-D-mannosamine kinase (EC 2.7.1.60), encoded by WP_092618202.1.
- Methylisocitrate <-> Pyruvate + Succinate in the cytosol. Methylisocitrate lyase (EC 4.1.3.30), encoded by WP_092617889.1.
- Propanoyl-CoA + Succinate -> Propionate (n-C3:0) + Succinyl-CoA in the cytosol. Propanoyl-CoA: succinate CoA-transferase (EC 2.8.3.1), encoded by WP_092616375.1.
- ATP + CoA + Propionate (n-C3:0) -> ADP + Phosphate + Propanoyl-CoA in the cytosol. Acetate-CoA ligase (ADP-forming) (EC 6.2.1.13), encoded by WP_092617944.1.
- H2O + Oxaloacetate + Propanoyl-CoA -> 2-Methylcitrate + CoA + H+ in the cytosol. 2-methylcitrate synthase (EC 2.3.3.5), encoded by WP_092617886.1.
- 2-Methylcitrate -> Cis-2-Methylaconitate + H2O in the cytosol. 2-methylcitrate dehydratase (EC 4.2.1.79), encoded by WP_092617883.1.
- Cis-2-Methylaconitate + H2O <-> Methylisocitrate in the cytosol. 2-methylisocitrate dehydratase (EC 4.2.1.99), encoded by WP_092620950.1.
- Succinyl-CoA -> (S)-Methylmalonyl-CoA in the cytosol. Methylmalonyl-CoA mutase, encoded by WP_092613890.1.
- H+ + (S)-Methylmalonyl-CoA -> CO2 + Propanoyl-CoA in the cytosol. Methylmalonyl-CoA decarboxylase (EC 4.1.1.9), no gene assigned.
- (R)-Methylmalonyl-CoA <-> (S)-Methylmalonyl-CoA in the cytosol. Methylmalonyl-CoA epimerase (EC 5.1.99.1), encoded by WP_092618938.1 or WP_092619549.1.
- Succinyl-CoA -> (R)-Methylmalonyl-CoA in the cytosol. Methylmalonyl-CoA mutase (EC 5.4.99.2), encoded by WP_092613890.1 or (WP_092621118.1 and WP_092621307.1).
- D-Glyceraldehyde + H+ + NADH <-> Glycerol + NAD+ in the cytosol. Alcohol dehydrogenase (glycerol) (EC 1.1.1.72), encoded by WP_092614867.1.
- ATP + Glycerol -> ADP + Glycerol 3-phosphate + H+ in the cytosol. Glycerol kinase (EC 2.7.1.30), encoded by WP_092620004.1.
- Glycerol 3-phosphate + NADP+ <-> Dihydroxyacetone phosphate + H+ + NADPH in the cytosol. Glycerol-3-phosphate dehydrogenase (NADP) (EC 1.1.1.94), encoded by WP_092620360.1.
- D-Tagatose 1,6-biphosphate <-> Dihydroxyacetone phosphate + Glyceraldehyde 3-phosphate in the cytosol. Tagatose-bisphosphate aldolase (EC 4.1.2.40), no gene assigned.
- NAD+ + Butanol <-> Butanal + H+ + NADH in the cytosol. Alcohol dehydrogenase (butanol) (EC 1.1.1, 1.1.1.-), encoded by WP_092614867.1.
- Butanal + H2O + NAD+ -> Butyrate (n-C4:0) + 2 H+ + NADH in the cytosol. Aldehyde dehydrogenase (butanal, NAD), encoded by WP_092616883.1.
- Butanal + H2O + Ferredoxin (oxidized form 4:2) <-> Butyrate (n-C4:0) + 3 H+ + Ferredoxin (reduced form 4:2) in the cytosol. Butyraldehyde:ferredoxin oxidoreductase, no gene assigned.
- Acetaldehyde + H2O + NAD+ -> Acetate + 2 H+ + NADH in the cytosol. Aldehyde dehydrogenase (acetaldehyde, NAD) (EC 1.2.1.5), encoded by WP_092616883.1.
- D Arabinose <-> D-Ribulose in the cytosol. L-fucose isomerase (EC 5.3.1.3), encoded by WP_092616536.1.
- H2O + Cyclic diguanosine monophosphate -> H+ + 5-Phosphoguanylyl(3->5)guanosine in the cytosol. 3,5-cyclic-nucleotide phosphodiesterase, encoded by WP_092613897.1 or WP_092614033.1 or WP_092615068.1 or WP_092615841.1 or WP_092616741.1 or WP_092617321.1 or WP_092617382.1 or WP_092617586.1 or WP_092620809.1 or WP_092621407.1 or WP_092621497.1.
- 2,4-Dihydroxyhept-2-enedioate -> Pyruvate + Succinic semialdehyde in the cytosol. 2,4-dihydroxyhept-2-ene-1,7-dioic acid aldolase (EC 4.1.2.52), no gene assigned.
- D-tartrate -> H2O + Oxaloacetate in the cytosol. D(-)-tartrate dehydratase (EC 4.2.1.81), encoded by WP_092616150.1.
- Galactitol 1-phosphate + NAD+ <-> H+ + NADH + D-Tagatose 6-phosphate in the cytosol. Galactitol-1-phosphate dehydrogenase (EC 1.1.1.251, 1.1.1.), no gene assigned.
- ATP + D-Tagatose 6-phosphate -> ADP + H+ + D-Tagatose 1,6-biphosphate in the cytosol. Phosphofructokinase (EC 2.7.1.56), encoded by WP_092614785.1.
- ATP + D-Fructose -> ADP + D-Fructose 6-phosphate + H+ in the cytosol. Hexokinase (D-fructose:ATP) (EC 2.7.1.4), encoded by WP_092614483.1 or WP_092621788.1.
- D-Mannose 6-phosphate <-> D-Fructose 6-phosphate in the cytosol. Mannose-6-phosphate isomerase (EC 5.3.1.8), encoded by WP_092614824.1.
- Hydroxypyruvate <-> 2-Hydroxy-3-oxopropanoate in the cytosol. Hydroxypyruvate isomerase (EC 5.3.1.22), encoded by WP_092617864.1.
- 2-Hydroxy-3-oxopropanoate + H+ + NADH <-> (R)-Glycerate + NAD+ in the cytosol. Tartronate semialdehyde reductase (EC 1.1.1.60), encoded by WP_092619186.1.
- H+ + Hydroxypyruvate + NADH -> (R)-Glycerate + NAD+ in the cytosol. Hydroxypyruvate reductase (NADH) (EC 1.1.1.81), encoded by WP_092613953.1 or WP_092616696.1 or WP_092617384.1 or WP_092617533.1.
- H+ + Hydroxypyruvate + NADPH -> (R)-Glycerate + NADP+ in the cytosol. Hydroxypyruvate reductase (NADPH) (EC 1.1.1.81), encoded by WP_092613953.1 or WP_092617384.1.
- Myo-Inositol + NADP+ <-> H+ + NADPH + 2-Inosose in the cytosol. Ketoinositol reductase, encoded by WP_092617775.1.
- H2O + L-Lactaldehyde + NAD+ -> 2 H+ + L-Lactate + NADH in the cytosol. Lactaldehyde dehydrogenase (EC 1.2.1.22), encoded by WP_092616883.1.
- H+ + L-Lactaldehyde + NADH <-> (S)-Propane-1,2-diol + NAD+ in the cytosol. Lacaldehyde reductase (S-propane-1,2-diol forming) (EC 1.1.1.77), no gene assigned.
- ATP + CoA + Phenylacetic acid -> AMP + Phenylacetyl-CoA + Diphosphate in the cytosol. Phenylacetate-CoA ligase (EC 6.2.1.30), encoded by WP_092614017.1 or WP_092620818.1.
- 2-Phosphoglycolate + H2O -> Glycolate + Phosphate in the cytosol. Phosphoglycolate phosphatase (EC 3.1.3.18), encoded by WP_092617090.1 or WP_092619956.1 or WP_092621758.1.
- Glycolate + Ubiquinone-8 -> Glyoxylate + Ubiquinol-8 in the cytosol. Glycolate oxidase, encoded by (WP_092617166.1 and WP_092617169.1) or (WP_092617163.1 and WP_092617166.1 and WP_092617169.1).
- Glycolate + Menaquinone 8 -> Glyoxylate + Menaquinol 8 in the cytosol. Glycolate oxidase, encoded by (WP_092617166.1 and WP_092617169.1) or (WP_092617163.1 and WP_092617166.1 and WP_092617169.1).
- 2-Demethylmenaquinone 8 + Glycolate -> 2-Demethylmenaquinol 8 + Glyoxylate in the cytosol. Glycolate oxidase, encoded by (WP_092617166.1 and WP_092617169.1) or (WP_092617163.1 and WP_092617166.1 and WP_092617169.1).
- D-Glucose 1-phosphate <-> D-Glucose 6-phosphate in the cytosol. Phosphoglucomutase (EC 5.4.2.5), encoded by WP_092615084.1.
- D-Glucose 6-phosphate + UDPglucose -> H+ + Alpha,alpha'-Trehalose 6-phosphate + UDP in the cytosol. Alpha,alpha-trehalose-phosphate synthase (UDP-forming) (EC 2.4.1.15), encoded by WP_092615780.1.
- H2O + Alpha,alpha'-Trehalose 6-phosphate -> D-Glucose 6-phosphate + D-Glucose in the cytosol. Trehalose-6-phosphate hydrolase (EC 3.2.1.93), encoded by WP_092616272.1.
- H2O + Alpha,alpha'-Trehalose 6-phosphate -> Phosphate + Trehalose in the cytosol. Trehalose-phosphatase (EC 3.1.3.12), encoded by WP_092615780.1 or WP_092619920.1 or (WP_092619920.1 and WP_092619923.1).
- Trehalose <-> Maltose in the cytosol. Maltose trehalose isomerase (EC 5.4.99.16), encoded by WP_092616269.1 or WP_092616275.1.
- Maltose + Maltotriose -> D-Glucose + Maltotetraose in the cytosol. Amylomaltase (maltotriose) (EC 2.4.1.25), encoded by WP_092614024.1.
- Maltose + Maltotetraose -> D-Glucose + Maltopentaose in the cytosol. Amylomaltase (maltotetraose) (EC 2.4.1.25), encoded by WP_092614024.1.
- Maltose + Maltopentaose -> D-Glucose + Maltohexaose in the cytosol. Amylomaltase (maltopentaose) (EC 2.4.1.25), encoded by WP_092614024.1.
- Maltose + Maltohexaose -> D-Glucose + Maltoheptaose in the cytosol. Amylomaltase (maltohexaose) (EC 2.4.1.25), encoded by WP_092614024.1.
- Maltoheptaose -> Maltopentaosyltrehalose in the cytosol. Maltooligosyltrehalose synthase (maltoheptaose), no gene assigned.
- H2O + Maltopentaosyltrehalose -> Maltopentaose + Trehalose in the cytosol. Maltooligosyltrehalose trehalohydrolase (maltopentaosyltrehalose), encoded by WP_092618224.1.
- Maltopentaose -> Maltotriosyltrehalose in the cytosol. Maltooligosyltrehalose synthase (maltopentaose), no gene assigned.
- H2O + Maltotriosyltrehalose -> Maltotriose + Trehalose in the cytosol. Maltooligosyltrehalose trehalohydrolase (maltotriosyltrehalose), encoded by WP_092618224.1.
- Maltohexaose -> Maltotetraosyltrehalose in the cytosol. Maltooligosyltrehalose synthase (maltohexaose), no gene assigned.
- H2O + Maltotetraosyltrehalose -> Maltotetraose + Trehalose in the cytosol. Maltooligosyltrehalose trehalohydrolase (maltotetraosyltrehalose), encoded by WP_092618224.1.
- Maltotetraose -> Maltosyltrehalose in the cytosol. Maltooligosyltrehalose synthase (maltotetraose), no gene assigned.
- H2O + Maltosyltrehalose -> Maltose + Trehalose in the cytosol. Maltooligosyltrehalose trehalohydrolase (maltosyltrehalose), encoded by WP_092618224.1.
- D-Mannose 1-phosphate <-> D-Mannose 6-phosphate in the cytosol. Phosphomannomutase (EC 5.4.2.8), encoded by WP_092614824.1 or WP_092615084.1.
- H2O + D-Mannose 6-phosphate -> D-Mannose + Phosphate in the cytosol. Mannose 6-phosphate phosphatase, encoded by WP_092615346.1.
- ATP + D-Mannose -> ADP + H+ + D-Mannose 6-phosphate in the cytosol. Hexokinase (D-mannose:ATP) (EC 2.7.1.7), no gene assigned.
- Alpha-D-Ribose 1-phosphate <-> Alpha-D-Ribose 5-phosphate in the cytosol. Phosphopentomutase (EC 5.4.2, 5.4.2.2, 5.4.2.7), encoded by WP_092615084.1 or WP_092617793.1.
- UDPglucose <-> UDPgalactose in the cytosol. UDPglucose 4-epimerase (EC 5.1.3.2), encoded by WP_092613984.1 or WP_092613989.1 or WP_092615182.1 or WP_092616452.1.
- Formyl-CoA + Oxalate <-> Formate + Oxalyl-CoA in the cytosol. Formyl-CoA Transferase (EC 2.8.3.16), encoded by WP_092616281.1 or WP_092619177.1.
- H+ + Oxalyl-CoA -> CO2 + Formyl-CoA in the cytosol. Oxalyl-CoA decarboxylase (EC 4.1.1.8), no gene assigned.
- Gamma-glutamyl-gamma-butyraldehyde + H2O + NADP+ <-> Gamma-glutamyl-gamma aminobutyric acid + 2 H+ + NADPH in the cytosol. Gamma-glutamyl-gamma aminobutyric acid dehydrogenase (EC 1.2.1.-), no gene assigned.
- Gamma-glutamyl-gamma aminobutyric acid + H2O -> 4-Aminobutanoate + L-Glutamate in the cytosol. Gamma-glutamyl-gamma-aminobutyric acid hydrolase (EC 3.5.1.94), encoded by WP_092613958.1 or WP_092618297.1.
- ATP + L-Glutamate + Putrescine -> ADP + Gamma-glutamyl-putrescine + H+ + Phosphate in the cytosol. Gamma glutamyl putrescine synthase (EC 6.3.1.11), encoded by WP_092615013.1.
- Gamma-glutamyl-putrescine + H2O + O2 -> Gamma-glutamyl-gamma-butyraldehyde + Hydrogen peroxide + Ammonium in the cytosol. Gamma glutamyl putrescine oxidase, encoded by WP_092614147.1.

Subsystem: Alternate Carbon Metabolism